Oleispira_sp__MAG_02__testmultiplegenomes_RAST_fbamodel_SEED_model (TheMEMOLab/SalmonMicrobialGenomeAtlas_SMGA): Ubiquinone and other terpenoid-quinone biosynthesis
Organism: Oleispira sp.
14 reactions and 9 genes.
The model file names no subsystems; reactions are grouped by the subsystem or pathway that their identifiers have in BiGG, VMH, KEGG or MetaCyc, so a group may be only a fragment of its pathway.

reaction | equation | compartment | EC | gene rule | PMID
L-Tyrosine:2-oxoglutarate aminotransferase | 2-Oxoglutarate + L-Tyrosine <=> L-Glutamate + p-hydroxyphenylpyruvate | cytosol_0 | 2.6.1.1, 2.6.1.5, 2.6.1.57 | Oleispira_sp._MAG_02__testmultiplegenomes.RAST.CDS.93 or (Oleispira_sp._MAG_02__testmultiplegenomes.RAST.CDS.2269 and Oleispira_sp._MAG_02__testmultiplegenomes.RAST.CDS.2500) | -
chorismate pyruvate-lyase (4-hydroxybenzoate-forming) | Chorismate => Pyruvate + 4-Hydroxybenzoate | cytosol_0 | 4.1.3.40 | Oleispira_sp._MAG_02__testmultiplegenomes.RAST.CDS.203 | -
solanesyl-diphosphate:4-hydroxybenzoate nonaprenyltransferase | 4-Hydroxybenzoate + Solanesyl diphosphate => PPi + H+ + Nonaprenyl-4-hydroxybenzoate | cytosol_0 | 2.5.1.39 | Oleispira_sp._MAG_02__testmultiplegenomes.RAST.CDS.204 or Oleispira_sp._MAG_02__testmultiplegenomes.RAST.CDS.1153 | -
all trans octaprenyl diphosphate 4 hydroxybenzoate 3 octaprenyltransferase | 4-Hydroxybenzoate + Farnesylfarnesylgeraniol => PPi + H+ + 3-Octaprenyl-4-hydroxybenzoate | cytosol_0 | 2.5.1.-, 2.5.1.39 | Oleispira_sp._MAG_02__testmultiplegenomes.RAST.CDS.1153 or Oleispira_sp._MAG_02__testmultiplegenomes.RAST.CDS.204 | -
3 octaprenyl 4 hydroxybenzoate carboxy lyase | H+ + 3-Octaprenyl-4-hydroxybenzoate => CO2 + 2-Octaprenylphenol | cytosol_0 | 4.1.1.- | Oleispira_sp._MAG_02__testmultiplegenomes.RAST.CDS.1521 | -
rxn03394 | NADPH + O2 + H+ + 2-Octaprenylphenol => H2O + NADP + 2-Octaprenyl-6-hydroxyphenol | cytosol_0 | 1.14.13.- | Oleispira_sp._MAG_02__testmultiplegenomes.RAST.CDS.1483 | -
S adenosyl L methionine 3 all trans octaprenylbenzene 1 2 diol 2 O methyltransferase | 2-Octaprenyl-6-hydroxyphenol + S-Adenosyl-L-methionine => H+ + 2-Octaprenyl-6-methoxyphenol + S-Adenosyl-homocysteine | cytosol_0 | 2.1.1.222 | unknown gene | -
rxn03396 | NADPH + O2 + 2-Octaprenyl-6-methoxyphenol => H2O + NADP + H+ + 2-Octaprenyl-6-methoxy-1,4-benzoquinone | cytosol_0 | 1.14.13.- | Oleispira_sp._MAG_02__testmultiplegenomes.RAST.CDS.1484 | -
rxn03397_c0 | S-Adenosyl-L-methionine + 2-Octaprenyl-6-methoxy-1,4-benzoquinone => 2-Octaprenyl-3-methyl-6-methoxy-1,4-benzoquinone + H+ + S-Adenosyl-homocysteine | cytosol_0 | 2.1.1.201 | unknown gene | -
2 Octaprenyl 3 methyl 6 methoxy 1 4 benzoquinone NADPH2 oxygen oxidoreductase | H+ + NADPH + 2-Octaprenyl-3-methyl-6-methoxy-1,4-benzoquinone + O2 => 2-Octaprenyl-3-methyl-5-hydroxy-6-methoxy-1,4-benzoquinone + NADP + H2O | cytosol_0 | 1.14.13.- | unknown gene | -
3-demethylubiquinone-9 3-o-methyltransferase | S-Adenosyl-L-methionine + 2-Octaprenyl-3-methyl-5-hydroxy-6-methoxy-1,4-benzoquinone => S-Adenosyl-homocysteine + Ubiquinone-8 + H+ | cytosol_0 | 2.1.1.64 | unknown gene | -
Chorismate hydroxymutase | Chorismate => Isochorismate | cytosol_0 | 5.4.4.2, 5.4.99.6 | unknown gene | -
1R 6R 6 hydroxy 2 succinylcyclohexa 2 4 diene 1 carboxylate hydrolyase 2 succinylbenzoate forming | SHCHC => H2O + Succinylbenzoate | cytosol_0 | 4.2.1.113 | unknown gene | -
O-Succinylbenzoate:CoA ligase (AMP-forming) | ATP + CoA + Succinylbenzoate => Succinylbenzoyl-CoA + PPi + H+ + AMP | cytosol_0 | 6.2.1.26 | unknown gene | -

Genes: Oleispira_sp._MAG_02__testmultiplegenomes.RAST.CDS.204, Oleispira_sp._MAG_02__testmultiplegenomes.RAST.CDS.1153, Oleispira_sp._MAG_02__testmultiplegenomes.RAST.CDS.93, Oleispira_sp._MAG_02__testmultiplegenomes.RAST.CDS.2269, Oleispira_sp._MAG_02__testmultiplegenomes.RAST.CDS.2500, Oleispira_sp._MAG_02__testmultiplegenomes.RAST.CDS.203, Oleispira_sp._MAG_02__testmultiplegenomes.RAST.CDS.1521, Oleispira_sp._MAG_02__testmultiplegenomes.RAST.CDS.1483, Oleispira_sp._MAG_02__testmultiplegenomes.RAST.CDS.1484